# Multi-process regulation > phosphatidylinositol and inositol phosphate system > biosynthesis > phosphatidylinositol kinase activities > phosphatidylinositol 4-kinase (PI4K-beta)

Organism: Marchantia polymorpha
Source: MapMan bin assignment (MapMan store resource 538)

Genes assigned to this bin (1):
- mapoly0091s0020

Identifier: 27.6.1.4.4
Parent bin: Multi-process regulation > phosphatidylinositol and inositol phosphate system > biosynthesis > phosphatidylinositol kinase activities
